heme b biosynthesis I (aerobic)

Organism: Zea mays P39
Source: MaizeGDB_E2P2_P39 E2P2 pathway table (computationally predicted pathway/genome database)

Identifier: HEME-BIOSYNTHESIS-II
Pathway class: Heme b Biosynthesis
Linked pathways: heme b -> protoheme + (2E,6E)-farnesyl diphosphate + H2O => ferroheme o + diphosphate; uroporphyrinogen-III -> tetrapyrrole biosynthesis I (from glutamate)
Evidence in the reference record: experimental

Summary (from the reference record of this pathway):
General background: Heme (protoheme, heme b) is an iron-containing prosthetic group found in many essential proteins including cytochromes and heme-containing globins. It is a porphyrin member of the cyclic tetrapyrroles. It is biosynthesized as protoheme, but different derivatives of protoheme can be formed that differ in modifications to the porphyrin ring, including how it is bound to the protein, such as for instance in heme o or heme d. The protoheme biosynthetic pathway shown here for plants is generally found in archae and some bacteria (including ECOLI) [PMID 13680202] [PMID 12177321] [PMID 16093570]. In all these organisms the tetrapyrrole biosynthesis pathway starts with glutamate (see tetrapyrrole biosynthesis I (from glutamate)). Plants biosynthesize heme and compounds derived from heme via glutamate for various biological functions such as photosynthetic and respiratory cytochromes (energy transduction), oxidases (catalase, peroxidase) employed for scavenging reactive oxygen species (ROS), hemoglobin including leghemoglobin (oxygen homeostasis) and cytochrome P450 for the production of specialized (secondary) metabolites [PMID 17416636]. There is a similar pathway for the biosynthesis of heme in E.coli and several other species of bacteria. However, it includes an enzyme, anaerobic coproporphyrinogen III oxidase (EC 1.3.99.22), that can catalyze the transition from coproporphyrinogen III to protoporphyrinogen IX without the need for molecular oxygen. This enzyme is found in many bacteria, but does not appear to be present in archaea or eukarya (the only reference for the enzyme in a eukaryote is in the organism Tetrahymena thermophila, but this finding is based on sequence analysis alone, and has not been verified biochemically) [PMID 12114526]. About the pathway: There are several branchpoints along the way from glutamate to heme that give rise to various other essential, structural related compounds of heme. One branch point at uroporphyrinogen-III leads to biosynthesis of siroheme (see siroheme biosynthesis), a heme-like prosthetic group that is found in only two but indispensable plant enzymes, sulfite and nitrite reductases [PMID 9006913]. A second branch point at protoporphyrin IX leads to biosynthesis of chlorophyll in plants (see 3,8-divinyl-chlorophyllide a biosynthesis I (aerobic, light-dependent)) and bacteriochlorophyll in photosynthetic bacteria. Two enzymes at that branchpoint, i.e. ferrochelatase [PMID 17416636] and Mg-chelatase decide whether protoporphyrin IX is channeled towards Mg-containing chlorophyllides or Fe-containing hemes. The two ferrochelatases (FC1 and FC2) found in Arabidopsis thaliana have been identified and characterized. The difference in expression pattern and localization between the two ferrochelatases has been interpreted as a division of the corresponding function. FC1 has been shown to be co-expressed with the entry enzyme of the tetrapyrrole biosynthesis I (from glutamate), i.e. glutamyl-tRNA reductase (HEMA2) and is involved under normal conditions in heme biosynthesis in non-photosynthetic tissues. However, under oxidative stress, FC1 together with HEMA2 is induced in photosynthetic tissues and contributes to heme supply for defensive hemoproteins such as cytochrome P450's. The other cooperative pair, i.e. FC2 and HEMA1 is involved under normal conditions in heme biosynthesis in photosynthetic tissues [PMID 17416636]. Two more enzymes involved in the heme biosynthesis have been characterized in Arabidopsis thaliana so far. Coproporphyrinogen III oxidase, which forms protoporphyrinogen IX by oxidative decarboxylation and protoporphyrinogen oxidase generating protoporphyrin IX the aforementioned branchpoint compound of the pathway [PMID 8982084].

Steps:
1. uroporphyrinogen-III + 4 H+ => coproporphyrinogen III + 4 CO2 (EC 4.1.1.37; UROGENDECARBOX-RXN)
   enzyme: uroporphyrinogen decarboxylase, encoded by Zm00040ab017270, Zm00040ab113740, Zm00040ab170080, Zm00040ab214240, Zm00040ab382040, Zm00040ab439980
2. coproporphyrinogen III + dioxygen + 2 H+ => protoporphyrinogen IX + 2 CO2 + 2 H2O (EC 1.3.3.3; RXN0-1461)
   enzyme: coproporphyrinogen oxidase, encoded by Zm00040ab075750, Zm00040ab458630
3. protoporphyrinogen IX + 3 dioxygen => protoporphyrin IX + 3 hydrogen peroxide (EC 1.3.3.4; PROTOPORGENOXI-RXN)
   enzyme: protoporphyrinogen oxidase, encoded by Zm00040ab084230, Zm00040ab138090, Zm00040ab353950
4. protoporphyrin IX + Fe2+ => protoheme + 2 H+ (EC 4.98.1.1; PROTOHEMEFERROCHELAT-RXN; location: periplasm (sensu Gram-negative Bacteria), cytosol)
   enzyme: protoporphyrin ferrochelatase, encoded by Zm00040ab104490, Zm00040ab244690, Zm00040ab260870

Genes (14): Zm00040ab017270, Zm00040ab113740, Zm00040ab170080, Zm00040ab214240, Zm00040ab382040, Zm00040ab439980, Zm00040ab075750, Zm00040ab458630, Zm00040ab084230, Zm00040ab138090, Zm00040ab353950, Zm00040ab104490, Zm00040ab244690, Zm00040ab260870
